[Eubacterium] siraeum DSM 15702

Carbohydrate-active enzymes of this genome, by CAZy family (locus or protein name [GenBank protein]).
Taxonomy ID: 39492
Lineage: cellular organisms; Bacteria; Bacillati; Bacillota; Clostridia; Eubacteriales; Oscillospiraceae; Oscillospiraceae incertae sedis; [Eubacterium] siraeum
Glycoside Hydrolases (GH) in 62 proteins; GlycosylTransferases (GT) in 22 proteins; Carbohydrate Esterases (CE) in 8 proteins; Carbohydrate-Binding Modules (CBM) in 13 proteins

GH2 (3): NQ549_03650 [UWP25953.1]; NQ549_08200 [UWP24522.1]; NQ549_11455 [UWP25124.1]
GH3 (4): NQ549_02525 [UWP25739.1]; NQ549_04525 [UWP26108.1]; NQ549_07035 [UWP24300.1]; NQ549_02340 [UWP25703.1]
GH5 (10): NQ549_04595 [UWP26122.1]; NQ549_02480 [UWP25730.1]; NQ549_11475 [UWP25128.1]; NQ549_06725 [UWP24243.1]; NQ549_07515 [UWP24391.1]; NQ549_03925 [UWP26001.1]; NQ549_02830 [UWP25796.1]; NQ549_11170 [UWP25068.1]; NQ549_08115 [UWP24506.1]; NQ549_07645 [UWP24416.1]
GH5+CBM23 (1): NQ549_00325 [UWP25311.1]
GH13 (4): NQ549_04955 [UWP26191.1]; NQ549_01635 [UWP25564.1]; NQ549_06545 [UWP26394.1]; NQ549_02735 [UWP25778.1]
GH23 (1): NQ549_06605 [UWP24223.1]
GH25 (3): NQ549_01720 [UWP25581.1]; NQ549_02045 [UWP25646.1]; NQ549_09055 [UWP24669.1]
GH26 (4): NQ549_06090 [UWP24126.1]; NQ549_01940 [UWP25625.1]; NQ549_07785 [UWP24444.1]; NQ549_05350 [UWP26270.1]
GH27 (1): NQ549_00315 [UWP25309.1]
GH29 (1): NQ549_08530 [UWP24576.1]
GH31 (2): NQ549_02310 [UWP25697.1]; NQ549_09775 (YicI) [UWP24807.1]
GH32 (1): NQ549_08310 [UWP24535.1]
GH35 (1): NQ549_05725 [UWP26344.1]
GH36 (2): NQ549_05250 [UWP26250.1]; NQ549_00460 [UWP25338.1]
GH43 (2): NQ549_04585 [UWP26120.1]; NQ549_09490 (fragment) [UWP24751.1]
GH43+CBM6 (3): NQ549_09375 [UWP24730.1]; NQ549_03930 [UWP26002.1]; NQ549_03935 [UWP26003.1]
GH43+CBM91 (2): NQ549_09370 [UWP24729.1]; NQ549_09500 [UWP24753.1]
GH51 (1): NQ549_10330 [UWP24914.1]
GH59 (1): NQ549_05720 [UWP26343.1]
GH74 (1): NQ549_10260 [UWP24900.1]
GH77 (2): NQ549_02705 (MalQ) [UWP25773.1]; NQ549_01555 (MalQ) [UWP25548.1]
GH94 (2): NQ549_09530 [UWP24758.1]; NQ549_00790 [UWP25401.1]
GH95 (1): NQ549_07385 [UWP24368.1]
GH127 (1): NQ549_07340 [UWP24359.1]
GH130 (2): NQ549_07240 [UWP24339.1]; NQ549_10445 [UWP24937.1]
GH166 (1): NQ549_08745 [UWP24609.1]
GT2 (6): NQ549_08805 [UWP24620.1]; NQ549_11715 [UWP25174.1]; NQ549_08120 [UWP24507.1]; NQ549_09440 [UWP24741.1]; NQ549_01330 [UWP25504.1]; NQ549_10170 [UWP24882.1]
GT4 (4): NQ549_05825 [UWP26362.1]; NQ549_10180 [UWP24884.1]; NQ549_09465 [UWP24746.1]; NQ549_10610 [UWP24969.1]
GT5 (1): NQ549_02570 [UWP25748.1]
GT28 (1): NQ549_03440 (MurG) [UWP25913.1]
GT35 (3): NQ549_06515 [UWP24206.1]; NQ549_01630 [UWP25563.1]; NQ549_02710 [UWP25774.1]
GT51 (1): NQ549_01410 [UWP25520.1]
GT111 (1): NQ549_04390 [UWP26081.1]
GT111+GT111 (1): NQ549_04410 [UWP26085.1]
GT119 (2): NQ549_03435 [UWP25912.1]; NQ549_01845 [UWP25606.1]
GT122 (1): NQ549_09735 [UWP24799.1]
GTnc (1): NQ549_09435 [UWP24740.1]
CE2 (2): NQ549_02850 [UWP25800.1]; NQ549_08840 [UWP24627.1]
CE4 (5): NQ549_01705 [UWP25578.1]; NQ549_10510 [UWP24949.1]; NQ549_08950 [UWP24649.1]; NQ549_07660 [UWP24419.1]; NQ549_09315 [UWP24721.1]
CE20 (1): NQ549_01550 [UWP25547.1]
CBM2+GH5 (2): NQ549_11015 [UWP25049.1]; NQ549_08305 [UWP24534.1]
CBM13 (1): NQ549_00495 [UWP25345.1]
CBM35+GH26 (1): NQ549_10265 [UWP24901.1]
CBM48+GH13 (2): NQ549_02855 (GlgB) [UWP25801.1]; NQ549_02740 (PulA) [UWP25779.1]
CBM50 (1): NQ549_02055 [UWP25648.1]